A KEGG organism pathway
Organism: Paenilisteria newyorkensis (Prokaryotes > Bacteria > Bacilli > Paenilisteria)
The steps and any description are KEGG's general ones. This genome's genes are matched to them by orthology.

Interactions and regulation (reference wiring, genes placed by orthology)
* OTR81_01965 [agrC] activates OTR81_01960 [agrA] by phosphorylation.
* OTR81_01960 [agrA] induces expression of OTR81_01960 [agrA], OTR81_01965 [agrC] and OTR81_01970 [agrB].
* OTR81_13470 [luxS] is linked to R-THMF (relation type not given).
* OTR81_01970 [agrB] is linked to OTR81_01965 [agrC] via GBAP.

Genes
* OTR81_13470: S-ribosylhomocysteine lyase [K07173; EC 4.4.1.21]
* hfq (OTR81_13430): RNA chaperone Hfq [K03666]
* trpE (OTR81_11405): anthranilate synthase component I [K01657; EC 4.1.3.27]
* OTR81_11410: aminodeoxychorismate/anthranilate synthase component II [K01658; EC 4.1.3.27]
* OTR81_04090: pyridoxal-dependent decarboxylase [K01580; EC 4.1.1.15]
* OTR81_09035: glutamate decarboxylase [K01580; EC 4.1.1.15]
* gadC (OTR81_09000): glutamate:gamma-aminobutyrate antiporter [K20265]
* OTR81_09030: amino acid permease [K20265]
* OTR81_16050: ABC transporter substrate-binding protein [K02055]
* OTR81_16040: ABC transporter permease subunit [K02053]
* OTR81_16045: ABC transporter permease subunit [K02054]
* OTR81_16035: ABC transporter ATP-binding protein [K02052]
* OTR81_05595: Crp/Fnr family transcriptional regulator [K10914]
* OTR81_10380: DMT family transporter [K09936]
* OTR81_10385: DMT family transporter [K09936]
* OTR81_01970: accessory gene regulator B family protein [K07813]
* OTR81_01965: GHKL domain-containing protein [K07706; EC 2.7.13.3]
* OTR81_01960: LytTR family DNA-binding domain-containing protein [K07707]
* OTR81_03245: peptide ABC transporter substrate-binding protein [K15580]
* OTR81_08765: ABC transporter substrate-binding protein [K15580]
* OTR81_08770: peptide ABC transporter substrate-binding protein [K15580]
* OTR81_15275: peptide ABC transporter substrate-binding protein [K15580]
* OTR81_08775: ABC transporter permease [K15581]
* OTR81_08780: ABC transporter permease [K15582]
* OTR81_08785: ABC transporter ATP-binding protein [K15583]
* OTR81_08790: ATP-binding cassette domain-containing protein [K10823]
* OTR81_02615: peptide ABC transporter substrate-binding protein [K02035]
* OTR81_04705: peptide ABC transporter substrate-binding protein [K02035]
* OTR81_06170: ABC transporter substrate-binding protein [K02035]
* OTR81_06165: ABC transporter permease [K02033]
* OTR81_06160: ABC transporter permease [K02034]
* OTR81_07740: tagatose-bisphosphate aldolase [K01635; EC 4.1.2.40]
* yidC (OTR81_05170): membrane protein insertase YidC [K03217]
* yidC (OTR81_12905): membrane protein insertase YidC [K03217]
* OTR81_08345: competence protein ComK [K02250]
* secDF (OTR81_12060): protein translocase subunit SecDF [K12257]
* secE (OTR81_03310): preprotein translocase subunit SecE [K03073]
* secG (OTR81_01525): preprotein translocase subunit SecG [K03075]
* secY (OTR81_03075): preprotein translocase subunit SecY [K03076]
* yajC (OTR81_12050): preprotein translocase subunit YajC [K03210]
* secA2 (OTR81_01235): accessory Sec system translocase SecA2 [K03070; EC 7.4.2.8]
* secA (OTR81_02250): preprotein translocase subunit SecA [K03070; EC 7.4.2.8]
* ftsY (OTR81_13925): signal recognition particle-docking protein FtsY [K03110]
* ffh (OTR81_13910): signal recognition particle protein [K03106; EC 3.6.5.4]
* OTR81_02275: response regulator transcription factor [K07692]
* OTR81_07370: ATP-binding cassette domain-containing protein [K20490]

Compounds on the reference map, across all species
Oxygen; Orthophosphate; Sulfate; Succinate semialdehyde; 4-Aminobutanoate; L-Noradrenaline; L-Adrenaline; L-Fucose; N-Butyryl-L-homoserine lactone; N-(3-Oxooctanoyl)homoserine lactone; N-Heptanoylhomoserine lactone; N-(3-Hydroxy-7-cis-tetradecenoyl)homoserine lactone; 2-Heptyl-3-hydroxy-quinolone; AI-2; 3',5'-Cyclic diGMP; CAI-1; N-Acyl-L-homoserine lactone; cis-11-Methyl-2-dodecenoic acid; 2-Heptyl-4(1H)-quinolone; N-(4-Coumaroyl)-L-homoserine lactone; (4S)-4-Hydroxy-5-phosphooxypentane-2,3-dione; N-(3-Hydroxybutanoyl)-L-homoserine lactone; N-Hexanoyl-L-homoserine lactone; N-(3-Oxohexanoyl)-L-homoserine lactone; N-Octanoyl-L-homoserine lactone; N-3-Hydroxyoctanoyl-L-homoserine lactone; N-3-Oxo-dodecanoyl-L-homoserine lactone; cis-2-Dodecenoic acid; AIP-1; CSP; CSP; Blp; SHP2; SHP3; cCF10; iCF10; cAD1; iAD1; ComX pheromone; PhrA pentapeptide; PhrC pentapeptide; PhrE pentapeptide; PhrF pentapeptide; PhrG pentapeptide; PhrH pentapeptide; PhrK pentapeptide; NprX peptide; PapR peptide; AIP-2; AIP-3; AIP-4; AgrD peptide; AgrD1 peptide; GBAP; R-THMF

The pathway described above: Quorum sensing - Paenilisteria newyorkensis
KEGG pathway lnw02024
Class: Cellular Processes > Cellular community - prokaryotes

Quorum sensing (QS) is a regulatory system that allows bacteria to share information about cell density and adjust gene expression accordingly. All QS bacteria produce and release chemical signal molecules called autoinducers (AIs) that increase in concentration as a function of cell density. The most commonly studied AIs belong to one of the following three categories: acylated homoserine lactones, also referred to as AI-1, used by Gram-negative bacteria; peptide signals, used by Gram-positive bacteria; and AI-2, used by both Gram-negative and Gram-positive bacteria. QS can be divided into at least 4 steps: production of AIs by the bacterial cell; release of AIs, either actively or passively, into the surrounding environment; recognition of AIs by specific receptors; and leading to changes in gene regulation once they exceed a threshold concentration. The processes controlled by QS include virulence, competence, conjugation, antibiotic production, motility, sporulation, and biofilm formation.

Related pathways
* Flagellar assembly
